# Sulfur metabolism - Streptomyces gilvosporeus
KEGG pathway sgv00920
Organism: Streptomyces gilvosporeus (Prokaryotes > Bacteria > Actinomycetota > Streptomyces)
The steps and any description are KEGG's general ones. This genome's genes are matched to them by orthology.
Class: Metabolism > Energy metabolism

Sulfur is an essential element for life and the metabolism of organic sulfur compounds plays an important role in the global sulfur cycle. Sulfur occurs in various oxidation states ranging from +6 in sulfate to -2 in sulfide (H2S). Sulfate reduction can occur in both an energy consuming assimilatory pathway and an energy producing dissimilatory pathway. The assimilatory pathway, which is found in a wide range of organisms, produces reduced sulfur compounds for the biosynthesis of S-containing amino acids and does not lead to direct excretion of sulfide. In the dissimilatory pathway, which is restricted to obligatory anaerobic bacterial and archaeal lineages, sulfate (or sulfur) is the terminal electron acceptor of the respiratory chain producing large quantities of inorganic sulfide. Both pathways start from the activation of sulfate by reaction with ATP to form adenylyl sulfate (APS). In the assimilatory pathway APS is converted to 3'-phosphoadenylyl sulfate (PAPS) and then reduced to sulfite, and sulfite is further reduced to sulfide by the assimilatory sulfite reductase. In the dissimilatory pathway APS is directly reduced to sulfite, and sulfite is further reduced to sulfide by the dissimilatory sulfite reductase. The capacity for oxidation of sulfur is quite widespread among bacteria and archaea, comprising phototrophs and chemolithoautotrophs. The SOX (sulfur-oxidation) system is a well-known sulfur oxidation pathway and is found in both photosynthetic and non-photosynthetic sulfur-oxidizing bacteria. Green sulfur bacteria and purple sulfur bacteria carry out anoxygenic photosynthesis with reduced sulfur compounds such as sulfide and elemental sulfur, as well as thiosulfate (in some species with the SOX system), as the electron donor for photoautotrophic growth. In some chemolithoautotrophic sulfur oxidizers (such as Thiobacillus denitrificans), it has been suggested that dissimilatory sulfur reduction enzymes operate in the reverse direction, forming a sulfur oxidation pathway from sulfite to APS and then to sulfate.

Assimilatory sulfate reduction, sulfate => H2S (module M00176, complete in this genome):
Step 1: Sulfate <=> Adenylyl sulfate. ATP + Sulfate <=> Diphosphate + Adenylyl sulfate (R00529, EC 2.7.7.4). Catalysed by sulfate adenylyltransferase subunit 1: B1H19_31475, B1H19_33085; sulfate adenylyltransferase subunit 2: B1H19_31480, B1H19_33080.
Step 2: Adenylyl sulfate => 3'-Phosphoadenylyl sulfate. ATP + Adenylyl sulfate <=> ADP + 3'-Phosphoadenylyl sulfate (R00509, EC 2.7.1.25). Catalysed by adenylylsulfate kinase: B1H19_31485, B1H19_33075.
Step 3: 3'-Phosphoadenylyl sulfate => Sulfite. Thioredoxin + 3'-Phosphoadenylyl sulfate <=> Thioredoxin disulfide + Sulfite + Adenosine 3',5'-bisphosphate (R02021, EC 1.8.4.8). Catalysed by phosphoadenosine phosphosulfate reductase: B1H19_31490.
Step 4: Sulfite <=> Hydrogen sulfide. Hydrogen sulfide + 3 NADP+ + 3 H2O <=> Sulfite + 3 NADPH + 3 H+ (R00858, EC 1.8.1.2). Catalysed by sulfite reductase (NADPH) flavoprotein alpha-component: B1H19_00670. Alternatively: Hydrogen sulfide + 6 Oxidized ferredoxin + 3 H2O <=> Sulfite + 6 Reduced ferredoxin + 6 H+ (R00859, EC 1.8.7.1). Catalysed by sulfite reductase (ferredoxin): B1H19_31500.

Further reactions:
* O-Acetyl-L-serine + Hydrogen sulfide => L-Cysteine. O-Acetyl-L-serine + Hydrogen sulfide <=> L-Cysteine + Acetate (R00897, EC 2.5.1.47). Catalysed by cysteine synthase: B1H19_08530.
* Thiosulfate => Tetrathionate. 2 Thiosulfate + Decylubiquinone <=> Tetrathionate + Decylubiquinol (R07177, EC 1.8.5.2). Catalysed by thiosulfate dehydrogenase (quinone) large subunit: B1H19_22665, B1H19_25035.
* O-Succinyl-L-homoserine + Hydrogen sulfide => Succinate + L-Homocysteine. O-Succinyl-L-homoserine + Hydrogen sulfide <=> L-Homocysteine + Succinate (R01288, EC 2.5.1.48). Catalysed by cystathionine gamma-synthase: B1H19_19875, B1H19_25925.
* Hydrogen sulfide => Polysulfide. n Hydrogen sulfide + n Quinone <=> Polysulfide + n Hydroquinone (R10152, EC 1.8.5.4). Catalysed by sulfide:quinone oxidoreductase: B1H19_17665.
* Thiosulfate => Sulfite. Thiosulfate + Cyanide ion <=> Sulfite + Thiocyanate (R01931, EC 2.8.1.1). Catalysed by thiosulfate/3-mercaptopyruvate sulfurtransferase: B1H19_29930, B1H19_24070.
* Alkanesulfonate => Sulfite. Alkanesulfonate + Reduced FMN + Oxygen <=> Aldehyde + FMN + Sulfite + H2O (R07210, EC 1.14.14.5). Catalysed by alkanesulfonate monooxygenase: B1H19_10085.
* Methanesulfonic acid => Sulfite. Methanesulfonic acid + Reduced FMN + Oxygen <=> FMN + Sulfite + H2O + Formaldehyde (R10206, EC 1.14.14.34, 1.14.14.5). Catalysed by alkanesulfonate monooxygenase: B1H19_10085.

Other genes on the map:
* B1H19_06850: nitrate ABC transporter substrate-binding protein [K15553]
* B1H19_30665: ABC transporter substrate-binding protein [K15553]
* B1H19_31470: sulfate ABC transporter substrate-binding protein [K15553]
* B1H19_30660: ABC transporter permease [K15554]
* B1H19_31460: sulfate ABC transporter permease [K15554]
* B1H19_06855: ABC transporter permease [K15554]
* B1H19_31465: sulfate ABC transporter ATP-binding protein [K15555; EC 7.6.2.14]
* B1H19_30655: mannosyltransferase [K15555; EC 7.6.2.14]
* B1H19_06860: mannosyltransferase [K15555; EC 7.6.2.14]

Modules complete in this genome:
* Assimilatory sulfate reduction, sulfate => H2S (M00176)
